Organism: Nocardiopsis sinuspersici. Proteins placed by automatic annotation (unreviewed entries).

Member: UDP-N-acetylglucosamine diphosphorylase (EC 2.7.7.23); glucosamine-1-phosphate N-acetyltransferase (EC 2.3.1.157). Genes: glmU (NOSIN_18185, A0A1V3C9H1)
  N-acetyl-alpha-D-glucosamine 1-phosphate + UTP + H(+) = UDP-N-acetyl-alpha-D-glucosamine + diphosphate [RHEA:13509]
  alpha-D-glucosamine 1-phosphate + acetyl-CoA = N-acetyl-alpha-D-glucosamine 1-phosphate + CoA + H(+) [RHEA:13725]

Pathway: LPS lipid A biosynthesis (bacterial outer membrane biogenesis) in Nocardiopsis sinuspersici.
